# Fatty acid degradation - Curtobacterium sp. BH-2-1-1
KEGG pathway cub00071
Organism: Curtobacterium sp. BH-2-1-1 (Prokaryotes > Bacteria > Actinomycetota > Curtobacterium)
Derived from the reference map by orthology, which does not show that the pathway is active here.
Class: Metabolism > Lipid metabolism

## beta-Oxidation (module M00087, partly present)
1) Palmitoyl-CoA => trans-Hexadec-2-enoyl-CoA. Palmitoyl-CoA + FAD <=> trans-Hexadec-2-enoyl-CoA + FADH2 (R01279, EC 1.3.3.6, 1.3.8.7). Catalysed by acyl-CoA oxidase: BJK06_17190; acyl-CoA dehydrogenase: BJK06_16060.
2) trans-Hexadec-2-enoyl-CoA <=> (S)-3-Hydroxyhexadecanoyl-CoA. Reaction R04738. No gene is listed for this step.
3) (S)-3-Hydroxyhexadecanoyl-CoA <=> 3-Oxopalmitoyl-CoA. Reaction R04737. No gene is listed for this step.
4) 3-Oxopalmitoyl-CoA <=> Tetradecanoyl-CoA + Acetyl-CoA. Tetradecanoyl-CoA + Acetyl-CoA <=> CoA + 3-Oxopalmitoyl-CoA (R03991, EC 2.3.1.16). Catalysed by acetyl-CoA acyltransferase: BJK06_16585.
5) Tetradecanoyl-CoA => trans-Tetradec-2-enoyl-CoA. Tetradecanoyl-CoA + FAD <=> trans-Tetradec-2-enoyl-CoA + FADH2 (R03990, EC 1.3.3.6, 1.3.8.7). Catalysed by acyl-CoA oxidase: BJK06_17190; acyl-CoA dehydrogenase: BJK06_16060.
6) trans-Tetradec-2-enoyl-CoA <=> (S)-3-Hydroxytetradecanoyl-CoA. Reaction R04740. No gene is listed for this step.
7) (S)-3-Hydroxytetradecanoyl-CoA <=> 3-Oxotetradecanoyl-CoA. Reaction R04739. No gene is listed for this step.
8) 3-Oxotetradecanoyl-CoA <=> Lauroyl-CoA + Acetyl-CoA. Lauroyl-CoA + Acetyl-CoA <=> CoA + 3-Oxotetradecanoyl-CoA (R03858, EC 2.3.1.16). Catalysed by acetyl-CoA acyltransferase: BJK06_16585.
9) Lauroyl-CoA => 2-trans-Dodecenoyl-CoA. Lauroyl-CoA + FAD <=> 2-trans-Dodecenoyl-CoA + FADH2 (R03857, EC 1.3.3.6, 1.3.8.7). Catalysed by acyl-CoA oxidase: BJK06_17190; acyl-CoA dehydrogenase: BJK06_16060.
10) 2-trans-Dodecenoyl-CoA <=> (S)-3-Hydroxydodecanoyl-CoA. Reaction R04170. No gene is listed for this step.
11) (S)-3-Hydroxydodecanoyl-CoA <=> 3-Oxododecanoyl-CoA. Reaction R04741. No gene is listed for this step.
12) 3-Oxododecanoyl-CoA <=> Decanoyl-CoA + Acetyl-CoA. Decanoyl-CoA + Acetyl-CoA <=> CoA + 3-Oxododecanoyl-CoA (R04742, EC 2.3.1.16). Catalysed by acetyl-CoA acyltransferase: BJK06_16585.
13) Decanoyl-CoA => trans-Dec-2-enoyl-CoA. Decanoyl-CoA + FAD <=> trans-Dec-2-enoyl-CoA + FADH2 (R04754, EC 1.3.3.6, 1.3.8.7). Catalysed by acyl-CoA oxidase: BJK06_17190; acyl-CoA dehydrogenase: BJK06_16060.
14) trans-Dec-2-enoyl-CoA <=> (S)-Hydroxydecanoyl-CoA. Reaction R04744. No gene is listed for this step.
15) (S)-Hydroxydecanoyl-CoA <=> 3-Oxodecanoyl-CoA. Reaction R04743. No gene is listed for this step.
16) 3-Oxodecanoyl-CoA <=> Octanoyl-CoA + Acetyl-CoA. Octanoyl-CoA + Acetyl-CoA <=> CoA + 3-Oxodecanoyl-CoA (R03778, EC 2.3.1.16). Catalysed by acetyl-CoA acyltransferase: BJK06_16585.
17) Octanoyl-CoA => trans-Oct-2-enoyl-CoA. Octanoyl-CoA + FAD <=> trans-Oct-2-enoyl-CoA + FADH2 (R03777, EC 1.3.3.6, 1.3.8.7). Catalysed by acyl-CoA oxidase: BJK06_17190; acyl-CoA dehydrogenase: BJK06_16060.
18) trans-Oct-2-enoyl-CoA <=> (S)-3-Hydroxyoctanoyl-CoA. Reaction R04746. No gene is listed for this step.
19) (S)-3-Hydroxyoctanoyl-CoA <=> 3-Oxooctanoyl-CoA. Reaction R04745. No gene is listed for this step.
20) 3-Oxooctanoyl-CoA <=> Hexanoyl-CoA + Acetyl-CoA. Hexanoyl-CoA + Acetyl-CoA <=> CoA + 3-Oxooctanoyl-CoA (R04747, EC 2.3.1.16). Catalysed by acetyl-CoA acyltransferase: BJK06_16585.
21) Hexanoyl-CoA => trans-Hex-2-enoyl-CoA. Hexanoyl-CoA + FAD <=> trans-Hex-2-enoyl-CoA + FADH2 (R04751, EC 1.3.3.6, 1.3.8.7). Catalysed by acyl-CoA oxidase: BJK06_17190; acyl-CoA dehydrogenase: BJK06_16060.
22) trans-Hex-2-enoyl-CoA <=> (S)-Hydroxyhexanoyl-CoA. Reaction R04749. No gene is listed for this step.
23) (S)-Hydroxyhexanoyl-CoA <=> 3-Oxohexanoyl-CoA. Reaction R04748. No gene is listed for this step.
24) 3-Oxohexanoyl-CoA <=> Butanoyl-CoA + Acetyl-CoA. Acetyl-CoA + Butanoyl-CoA <=> CoA + 3-Oxohexanoyl-CoA (R01177, EC 2.3.1.16). Catalysed by acetyl-CoA acyltransferase: BJK06_16585.
25) Butanoyl-CoA => Crotonoyl-CoA. Butanoyl-CoA + FAD <=> FADH2 + Crotonoyl-CoA (R01175, EC 1.3.3.6, 1.3.8.7). Catalysed by acyl-CoA oxidase: BJK06_17190; acyl-CoA dehydrogenase: BJK06_16060.
26) Crotonoyl-CoA <=> (S)-3-Hydroxybutanoyl-CoA. Reaction R03026. No gene is listed for this step.
27) (S)-3-Hydroxybutanoyl-CoA <=> Acetoacetyl-CoA. Reaction R01975. No gene is listed for this step.
28) Acetoacetyl-CoA <=> Acetyl-CoA. 2 Acetyl-CoA <=> CoA + Acetoacetyl-CoA (R00238, EC 2.3.1.16). Catalysed by acetyl-CoA acyltransferase: BJK06_16585.

## Further reactions
* Hexadecanoic acid <=> Palmitoyl-CoA. ATP + Hexadecanoic acid + CoA <=> AMP + Palmitoyl-CoA + Diphosphate (R01280, EC 6.2.1.3). Catalysed by long-chain-fatty-acid---CoA ligase: BJK06_02965, BJK06_11870, BJK06_15490.
* Glutaryl-CoA => Crotonoyl-CoA. Glutaryl-CoA + FAD <=> FADH2 + Crotonoyl-CoA + CO2 (R02487, EC 1.3.8.6). Catalysed by glutaryl-CoA dehydrogenase: BJK06_15290.
* Primary alcohol <=> Aldehyde. Primary alcohol + NAD+ <=> Aldehyde + NADH + H+ (R00623, EC 1.1.1.1). Catalysed by alcohol dehydrogenase, propanol-preferring: BJK06_06690, BJK06_16815, BJK06_16905, BJK06_17715.
* Oxidized rubredoxin => Reduced rubredoxin. 2 Reduced rubredoxin + NAD+ + H+ <=> 2 Oxidized rubredoxin + NADH (R02000, EC 1.18.1.3). Catalysed by 3-phenylpropionate/trans-cinnamate dioxygenase ferredoxin reductase component: BJK06_06375.

## Modules complete in this genome
* beta-Oxidation, acyl-CoA synthesis (M00086)
